# T cell receptor signaling pathway

Organism: Mus musculus
Source: Rat Genome Database Pathway Ontology annotations
Evidence codes: IEA electronic annotation

T cell receptor (TCR) signaling in developing thymocytes is important for the establishment of CD4 and CD8 lineages. Mature T cells express either CD4 or CD8 co-receptors which are essential for the interaction with peptide-bound class II or class I MHC complexes to elicit CD4 T helper (Th) or CD8 cytotoxic T lymphocyte responses, respectively. In either case, T cell-initiated signaling activates the expression of genes whose products mediate these responses.

Genes annotated directly: IEA from KEGG (109):
Chp1, Il2, Chp2, Pik3cb, Ctla4, Fyn, Cd247, Raf1, Akt2, Pak4, Cd3e, Vav1, Gm12844, Nck2, Pak3, Ptpn6, Ppp3cb, Rela, Grb2, Plcg1, Pik3r3, Pik3cd, Fos, Pik3r2, Pik3r5,
Cblb, Malt1, Nfkbie, Il4, Pdcd1, Vav3, Cd28, Cd4, Cbl, Mapk11, Map3k7, Mapk3, Il5, Nfatc4, Akt3, Cblc, Pak2, Cd8a, Nras, Card11, Ikbkg, Chuk, Map3k14, Hras, Mapk12,
Grap2, Nfkbib, Pak6, Ppp3ca, Map2k7, Ppp3cc, Sos1, Mapk13, Cd40lg, Mapk14, Nfatc3, Map2k1, Cdc42, Ifng, Pdk1, Pik3cg, Cdk4, Il10, Dlg1, Map2k2, Cd3d, Jun, Vav2, Ikbkb, Tnf,
Rasgrp1, Ppp3r1, Lcp2, Gsk3b, Lck, Akt1, Prkcq, Pak1, Pik3r1, Zap70, Csf2, Lat, Icos, Pik3ca, Kras, Nfatc1, Itk, Tec, Nfat5, Cd3g, Ppp3r2, Mapk9, Ptprc, Pak5, Bcl10,
Sos2, Cd8b1, Nfkbia, Map3k8, Nck1, Mapk1, Nfatc2, Nfkb1, Rhoa

Identifier: PW:0000821
Parent terms: is a signaling pathway in the adaptive immune response; part of cell-mediated immunity pathway
